Pyrimidine salvage in Hyphomicrobium MC1

Genome GCF_000253295.1 (Alphaproteobacteria); 1 of 11 orthologous groups present.

- NrdA, Ribonucleotide reductase alpha subunit (COG0209; EC 1.17.4.1): HYPMC_RS12880 (WP_013948401.1, 1252 aa), HYPMC_RS18825 (WP_013949670.1, 790 aa)
Not found in this genome: Cdd (COG0295), SsnA (COG0402), Upp (COG0035), PyrR (COG2065), Udk (COG0572), DeoA (COG0213), NrdB (COG0208), Tdk (COG1435), Udp (COG2820), URH1 (COG1957)
